Pathway: Starch and sucrose metabolism - Providencia huaxiensis
KEGG pathway prq00500
Organism: Providencia huaxiensis (Prokaryotes > Bacteria > Enterobacteria > Providencia)
The steps and any description are KEGG's general ones. This genome's genes are matched to them by orthology.
Class: Metabolism > Carbohydrate metabolism

[Reactions]
D-Glucose 1-phosphate => UDP-glucose. UTP + D-Glucose 1-phosphate <=> Diphosphate + UDP-glucose (R00289, EC 2.7.7.9). Catalysed by UTP--glucose-1-phosphate uridylyltransferase: galU (CYG50_04730).
D-Glucose 1-phosphate <=> D-Glucose 6-phosphate (R08639, EC 5.4.2.2). Catalysed by phosphoglucomutase: CYG50_09435.
D-Glucose 6-phosphate <=> D-Fructose 6-phosphate (R00771, EC 5.3.1.9). Catalysed by glucose-6-phosphate isomerase: CYG50_13950.
alpha,alpha-Trehalose => alpha,alpha'-Trehalose 6-phosphate. alpha,alpha-Trehalose + Protein N(pi)-phospho-L-histidine <=> alpha,alpha'-Trehalose 6-phosphate + Protein histidine (R02780, EC 2.7.1.201). Catalysed by sugar PTS system EIIA component: CYG50_02235.
Cellobiose => 6-Phospho-beta-D-glucosyl-(1,4)-D-glucose. Protein N(pi)-phospho-L-histidine + Cellobiose <=> Protein histidine + 6-Phospho-beta-D-glucosyl-(1,4)-D-glucose (R11172, EC 2.7.1.205). Catalysed by cellobiose PTS system EIIA component: chbA (CYG50_20870); cellobiose PTS system EIIB component: CYG50_20860; cellobiose PTS system EIIC component: chbC (CYG50_20865).
6-Phospho-beta-D-glucosyl-(1,4)-D-glucose => D-Glucose 6-phosphate + D-Glucose. 6-Phospho-beta-D-glucosyl-(1,4)-D-glucose + H2O <=> D-Glucose + D-Glucose 6-phosphate (R00839, EC 3.2.1.86). Catalysed by 6-phospho-beta-glucosidase: CYG50_20880; 6-phospho-beta-glucosidase: ascB (CYG50_14525).
Maltose => Maltose 6'-phosphate. Protein N(pi)-phospho-L-histidine + Maltose <=> Protein histidine + Maltose 6'-phosphate (R04111, EC 2.7.1.208). Catalysed by sugar PTS system EIIA component: CYG50_02235; maltose/glucose PTS system EIICB component: CYG50_15370.
D-Fructose => D-Fructose 6-phosphate. ATP + D-Fructose <=> ADP + D-Fructose 6-phosphate (R00760, EC 2.7.1.4). Catalysed by fructokinase: CYG50_12155.
Sucrose => Sucrose 6-phosphate. Sucrose + Protein N(pi)-phospho-L-histidine <=> Sucrose 6-phosphate + Protein histidine (R00811, EC 2.7.1.211). Catalysed by sucrose PTS system EIIBCA or EIIBC component: CYG50_09940.
